Gene set: KEGG_ORNITHINE--OXO-ACID_TRANSAMINASE
Species: Populus trichocarpa
Database: PlantGSEA
Description: ornithine--oxo-acid transaminase

Genes (1):
Potri.011G082800
